MapMan bin: RNA processing > messenger ribonucleoparticle (mRNP) export > TREX/THO mRNP trafficking complex > mRNA export adaptor activities > mRNA-binding adaptor (ALY/Tho4)
Species: Setaria italica
Database: MapMan bin assignment (PLAZA 5.0)
Identifier: 16.10.1.2.1
Parent bin: RNA processing > messenger ribonucleoparticle (mRNP) export > TREX/THO mRNP trafficking complex > mRNA export adaptor activities

Genes assigned to this bin (5):
Seita.4G113800, Seita.6G153800, Seita.4G053100, Seita.9G450900, Seita.2G091500
